Benzoate degradation in unclassified Lachnospiraceae (metagenomic species pangenome msp_1149)
Subsystem of Gut microbiome atlas model msp_1149, a genome-scale metabolic model of unclassified Lachnospiraceae (metagenomic species pangenome msp_1149). It holds 8 reactions.
The model file names no subsystems; reactions are grouped by the subsystem or pathway that their identifiers have in BiGG, VMH, KEGG or MetaCyc, so a group may be only a fragment of its pathway.

reaction | equation | compartment | EC | gene rule | PMID
4-hydroxybenzoate,NADH:oxygen oxidoreductase (3-hydroxylating) | NADPH + O2 + H+ + 4-Hydroxybenzoate => H2O + NADP + Protocatechuate | cytosol | 1.14.13.2, 1.14.13.33 | - | -
Protocatechuate:oxygen 3,4-oxidoreductase (decyclizing) | O2 + Protocatechuate => 2 H+ + 3-Carboxy-cis,cis-muconate | cytosol | 1.13.11.3 | - | -
2-Carboxy-2,5-dihydro-5-oxofuran-2-acetate lyase (decyclizing) | 4-Carboxymuconolactone <=> H+ + 3-Carboxy-cis,cis-muconate | cytosol | 5.5.1.2 | - | -
(S)-3-Hydroxybutanoyl-CoA:NADP+ oxidoreductase | NADPH + H+ + Acetoacetyl-CoA => NADP + (S)-3-Hydroxybutyryl-CoA | cytosol | 1.1.1.157 | - | -
2-hydroxymuconic semi-aldehyde | H2O + 2-Hydroxymuconic semialdehyde => Formate + H+ + Oxopent-4-enoate | cytosol | 3.7.1.9 | - | -
4-Carboxymuconolactone carboxy-lyase | H+ + 4-Carboxymuconolactone <=> CO2 + 3-oxoadipate-enol-lactone | cytosol | 4.1.1.44 | - | -
4-Carboxymethylbut-3-en-4-olide enol-lactonohydrolase | H2O + 3-oxoadipate-enol-lactone => H+ + 3-Oxoadipate | cytosol | 3.1.1.24 | - | -
Succinyl-CoA:3-oxoadipate CoA-transferase | Succinyl-CoA + 3-Oxoadipate <=> Succinate + 3-Oxoadipyl-CoA | cytosol | 2.8.3.6 | - | -